Protein lipoylation via endogenous pathway in Brunnivagina elsteri CCALA 953

Class: Protein modification. Proteins placed by automatic annotation (unreviewed entries).

Sub-pathway: protein N(6)-(lipoyl)lysine from octanoyl-[acyl-carrier-protein]
Step 1 of 2: lipoyl(octanoyl) transferase (EC 2.3.1.181). Genes: lipB (CK510_16380, A0A2A2TGX9)
  octanoyl-[ACP] + L-lysyl-[protein] = N(6)-octanoyl-L-lysyl-[protein] + holo-[ACP] + H(+) [RHEA:17665]
Step 2 of 2: lipoyl synthase (EC 2.8.1.8). Genes: lipA (CK510_19325, A0A2A2TFB4), lipA (CK510_01425, A0A2A2TPQ7)
  [[Fe-S] cluster scaffold protein carrying a second [4Fe-4S](2+) cluster] + N(6)-octanoyl-L-lysyl-[protein] + 2 oxidized [2Fe-2S]-[ferredoxin] + 2 S-adenosyl-L-methionine + 4 H(+) = [[Fe-S] cluster scaffold protein] + N(6)-[(R)-dihydrolipoyl]-L-lysyl-[protein] + 4 Fe(3+) + 2 hydrogen sulfide + 2 5'-deoxyadenosine + 2 L-methionine + 2 reduced [2Fe-2S]-[ferredoxin] [RHEA:16585]
